# cAMP-dependent protein kinase catalytic subunit beta (Prkacb, UniProt Q3UTH5)

Organism: Mus musculus
EC: 2.7.11.11

## Function
Mediates cAMP-dependent signaling triggered by receptor binding to GPCRs. PKA activation regulates diverse cellular processes such as cell proliferation, the cell cycle, differentiation and regulation of microtubule dynamics, chromatin condensation and decondensation, nuclear envelope disassembly and reassembly, as well as regulation of intracellular transport mechanisms and ion flux (PubMed:9368018). Regulates the abundance of compartmentalized pools of its regulatory subunits through phosphorylation of PJA2 which binds and ubiquitinates these subunits, leading to their subsequent proteolysis. Phosphorylates GPKOW which regulates its ability to bind RNA (By similarity).

## Reactions catalysed
cAMP => cAMP + cAMP-dependent protein kinase catalytic subunit beta
Myosin light chain kinase, smooth muscle => Myosin light chain kinase, smooth muscle + Phosphate
Ethylene-responsive transcription factor ESR1 => Ethylene-responsive transcription factor ESR1 + Phosphate
Cyclic AMP-responsive element-binding protein 1 => Cyclic AMP-responsive element-binding protein 1 + Phosphate
Rho guanine nucleotide exchange factor 7 => Rho guanine nucleotide exchange factor 7 with phosphate